One subsystem of AGORA2 Ralstonia pickettii 52, a genome-scale metabolic model of Ralstonia pickettii 52, version 2.01: 157 reactions and 43 genes (part 2 of 2).

reaction | equation | compartment | EC | gene rule | PMID
8-methyl-3-oxo-decanoyl-ACPNADP+ oxidoreductase | 8-methyl-3-oxo-decanoyl-ACP + H+ + NADPH ⇌ 8-methyl-3-hydroxy-decanoyl-ACP + NADP+ | cytosol | 1.1.1.100 | C0Q88_RS19385 or C0Q88_RS08465 or C0Q88_RS04820 or C0Q88_RS11905 or C0Q88_RS00285 or C0Q88_RS05390 or C0Q88_RS21605 or C0Q88_RS17930 or C0Q88_RS16280 or C0Q88_RS24255 or C0Q88_RS07135 or C0Q88_RS08445 or C0Q88_RS05375 | -
8-methyl-3-hydroxy-decanoyl-ACP hydro-lyase | 8-methyl-3-hydroxy-decanoyl-ACP → 8-methyl-trans-dec-2-enoyl-ACP + H2O | cytosol | 4.2.1.59 | - | -
8mtdec2eACP[c][e]:nad[c]P+ oxidoreductase (A-specific) | 8-methyl-trans-dec-2-enoyl-ACP + H+ + NADPH → 8-methyl-decanoyl-ACP + NADP+ | cytosol | 1.3.1.10 | C0Q88_RS10455 | -
8-methyl-decanoyl-ACPmalonyl-[acyl-carrier-protein] C-acyltransferase (decarboxylating) | 8-methyl-decanoyl-ACP + H+ + Malonyl-[acyl-carrier protein] → 10-methyl-3-oxo-dodecanoyl-ACP + acyl carrier protein + CO2 | cytosol | 2.3.1.41 | C0Q88_RS07145 and (C0Q88_RS07125 or C0Q88_RS09635) | -
10-methyl-3-oxo-dodecanoyl-ACPNADP+ oxidoreductase | 10-methyl-3-oxo-dodecanoyl-ACP + H+ + NADPH ⇌ 10-methyl-3-hydroxy-dodecanoyl-ACP + NADP+ | cytosol | 1.1.1.100 | C0Q88_RS00285 or C0Q88_RS05390 or C0Q88_RS19385 or C0Q88_RS08465 or C0Q88_RS11905 or C0Q88_RS04820 or C0Q88_RS07135 or C0Q88_RS05375 or C0Q88_RS08445 or C0Q88_RS21605 or C0Q88_RS17930 or C0Q88_RS16280 or C0Q88_RS24255 | -
10-methyl-3-hydroxy-dodecanoyl-ACP hydro-lyase | 10-methyl-3-hydroxy-dodecanoyl-ACP → 10-methyl-trans-dodec-2-enoyl-ACP + H2O | cytosol | 4.2.1.59 | - | -
10mtddec2eACP[c][e]:nad[c]P+ oxidoreductase (A-specific) | 10-methyl-trans-dodec-2-enoyl-ACP + H+ + NADPH → 10-methyl-dodecanoyl-ACP + NADP+ | cytosol | 1.3.1.10 | C0Q88_RS10455 | -
10-methyl-trans-dodec-2-enoyl-ACPNAD+ oxidoreductase (A-specific) | 10-methyl-trans-dodec-2-enoyl-ACP + H+ + NADH → 10-methyl-dodecanoyl-ACP + NAD+ | cytosol | 1.3.1.9 | C0Q88_RS19665 | -
8-methyl-trans-dec-2-enoyl-ACPNAD+ oxidoreductase (A-specific) | 8-methyl-trans-dec-2-enoyl-ACP + H+ + NADH → 8-methyl-decanoyl-ACP + NAD+ | cytosol | 1.3.1.9 | C0Q88_RS19665 | -
6-methyl-trans-oct-2-enoyl-ACPNAD+ oxidoreductase (A-specific) | 6-methyl-trans-oct-2-enoyl-ACP + H+ + NADH → 6-methyl-octanoyl-ACP + NAD+ | cytosol | 1.3.1.9 | C0Q88_RS19665 | -
4-methyl-trans-hex-2-enoyl-ACPNAD+ oxidoreductase (A-specific) | 4-methyl-trans-hex-2-enoyl-ACP + H+ + NADH → 4-methyl-hexanoyl-ACP + NAD+ | cytosol | 1.3.1.9 | C0Q88_RS19665 | -
4-methyl-pentanoyl-ACPmalonyl-[acyl-carrier-protein] C-acyltransferase (decarboxylating) | 4-methyl-pentanoyl-ACP + H+ + Malonyl-[acyl-carrier protein] → 6-methyl-3-oxo-heptanoyl-ACP + acyl carrier protein + CO2 | cytosol | 2.3.1.41 | (C0Q88_RS09635 or C0Q88_RS07125) and C0Q88_RS07145 | -
6-methyl-3-oxo-heptanoyl-ACPNADP+ oxidoreductase | 6-methyl-3-oxo-heptanoyl-ACP + H+ + NADPH ⇌ 6-methyl-3-hydroxy-heptanoyl-ACP + NADP+ | cytosol | 1.1.1.100 | C0Q88_RS00285 or C0Q88_RS05390 or C0Q88_RS08465 or C0Q88_RS19385 or C0Q88_RS11905 or C0Q88_RS04820 or C0Q88_RS05375 or C0Q88_RS08445 or C0Q88_RS07135 or C0Q88_RS17930 or C0Q88_RS21605 or C0Q88_RS24255 or C0Q88_RS16280 | -
3-oxoacyl-[acyl-carrier-protein] synthase (n-C6:0) | Butyryl-ACP (n-C4:0ACP) + H+ + Malonyl-[acyl-carrier protein] → 3-Oxohexanoyl-[acyl-carrier protein] + acyl carrier protein + CO2 | cytosol | 2.3.1.41 | (C0Q88_RS09635 or C0Q88_RS07125) and C0Q88_RS07145 | -
3-oxoacyl-[acyl-carrier-protein] reductase (n-C6:0) | 3-Oxohexanoyl-[acyl-carrier protein] + H+ + NADPH ⇌ (R)-3-Hydroxyhexanoyl-[acyl-carrier protein] + NADP+ | cytosol | 1.1.1.100 | C0Q88_RS05375 or C0Q88_RS07135 or C0Q88_RS08445 or C0Q88_RS24255 or C0Q88_RS16280 or C0Q88_RS17930 or C0Q88_RS21605 or C0Q88_RS00285 or C0Q88_RS05390 or C0Q88_RS04820 or C0Q88_RS11905 or C0Q88_RS08465 or C0Q88_RS19385 | -
3-hydroxyacyl-[acyl-carrier-protein] dehydratase (n-C6:0) | (R)-3-Hydroxyhexanoyl-[acyl-carrier protein] → H2O + trans-Hex-2-enoyl-[acyl-carrier protein] | cytosol | 4.2.1.59 | - | -
enoyl-[acyl-carrier-protein] reductase (NADH) (n-C6:0) | H+ + NADH + trans-Hex-2-enoyl-[acyl-carrier protein] → Hexanoyl-ACP (n-C6:0ACP) + NAD+ | cytosol | 1.3.1.9 | C0Q88_RS19665 | -
3-oxoacyl-[acyl-carrier-protein] synthase (n-C8:0) | H+ + Hexanoyl-ACP (n-C6:0ACP) + Malonyl-[acyl-carrier protein] → 3-Oxooctanoyl-[acyl-carrier protein] + acyl carrier protein + CO2 | cytosol | 2.3.1.41 | (C0Q88_RS07125 or C0Q88_RS09635) and C0Q88_RS07145 | -
3-oxoacyl-[acyl-carrier-protein] reductase (n-C8:0) | 3-Oxooctanoyl-[acyl-carrier protein] + H+ + NADPH ⇌ (R)-3-Hydroxyoctanoyl-[acyl-carrier protein] + NADP+ | cytosol | 1.1.1.100 | C0Q88_RS08445 or C0Q88_RS07135 or C0Q88_RS05375 or C0Q88_RS21605 or C0Q88_RS17930 or C0Q88_RS16280 or C0Q88_RS24255 or C0Q88_RS00285 or C0Q88_RS05390 or C0Q88_RS19385 or C0Q88_RS08465 or C0Q88_RS04820 or C0Q88_RS11905 | -
3-hydroxyacyl-[acyl-carrier-protein] dehydratase (n-C8:0) | (R)-3-Hydroxyoctanoyl-[acyl-carrier protein] → H2O + trans-Oct-2-enoyl-[acyl-carrier protein] | cytosol | 4.2.1.59 | - | -
enoyl-[acyl-carrier-protein] reductase (NADH) (n-C8:0) | H+ + NADH + trans-Oct-2-enoyl-[acyl-carrier protein] → NAD+ + Octanoyl-ACP (n-C8:0ACP) | cytosol | 1.3.1.9 | C0Q88_RS19665 | -
enoyl-[acyl-carrier-protein] reductase (NADPH) (n-C8:0) | H+ + NADPH + trans-Oct-2-enoyl-[acyl-carrier protein] → NADP+ + Octanoyl-ACP (n-C8:0ACP) | cytosol | 1.3.1.10 | C0Q88_RS10455 | -
enoyl-[acyl-carrier-protein] reductase (NADPH) (n-C6:0) | H+ + NADPH + trans-Hex-2-enoyl-[acyl-carrier protein] → Hexanoyl-ACP (n-C6:0ACP) + NADP+ | cytosol | 1.3.1.10 | C0Q88_RS10455 | -
6-methyl-heptanoyl-ACPmalonyl-[acyl-carrier-protein] C-acyltransferase (decarboxylating) | 6-methyl-heptanoyl-ACP + H+ + Malonyl-[acyl-carrier protein] → 8-methyl-3-oxo-nonanoyl-ACP + acyl carrier protein + CO2 | cytosol | 2.3.1.41 | (C0Q88_RS09635 or C0Q88_RS07125) and C0Q88_RS07145 | -
8-methyl-3-oxo-nonanoyl-ACPNADP+ oxidoreductase | 8-methyl-3-oxo-nonanoyl-ACP + H+ + NADPH ⇌ 8-methyl-3-hydroxy-nonanoyl-ACP + NADP+ | cytosol | 1.1.1.100 | C0Q88_RS24255 or C0Q88_RS16280 or C0Q88_RS17930 or C0Q88_RS21605 or C0Q88_RS07135 or C0Q88_RS05375 or C0Q88_RS08445 or C0Q88_RS11905 or C0Q88_RS04820 or C0Q88_RS08465 or C0Q88_RS19385 or C0Q88_RS00285 or C0Q88_RS05390 | -
8-methyl-nonanoyl-ACPmalonyl-[acyl-carrier-protein] C-acyltransferase (decarboxylating) | 8-methyl-nonanoyl-ACP + H+ + Malonyl-[acyl-carrier protein] → 10-methyl-3-oxo-undecanoyl-ACP + acyl carrier protein + CO2 | cytosol | 2.3.1.41 | (C0Q88_RS09635 or C0Q88_RS07125) and C0Q88_RS07145 | -
10-methyl-3-oxo-undecanoyl-ACPNADP+ oxidoreductase | 10-methyl-3-oxo-undecanoyl-ACP + H+ + NADPH ⇌ 10-methyl-3-hydroxy-undecanoyl-ACP + NADP+ | cytosol | 1.1.1.100 | C0Q88_RS08445 or C0Q88_RS07135 or C0Q88_RS05375 or C0Q88_RS16280 or C0Q88_RS24255 or C0Q88_RS21605 or C0Q88_RS17930 or C0Q88_RS05390 or C0Q88_RS00285 or C0Q88_RS11905 or C0Q88_RS04820 or C0Q88_RS19385 or C0Q88_RS08465 | -
beta-ketoacyl-ACP synthase | Acetyl-ACP + H+ + Malonyl-[acyl-carrier protein] → acyl carrier protein + Acetoacetyl-ACP + CO2 | cytosol | 2.3.1.41 | C0Q88_RS07145 and (C0Q88_RS07125 or C0Q88_RS09635) | -
3-oxoacyl-[acyl-carrier-protein] reductase (n-C4:0) | Acetoacetyl-ACP + H+ + NADPH ⇌ (3R)-3-Hydroxyacyl-[acyl-carrier protein] + NADP+ | cytosol | 1.1.1.100 | C0Q88_RS05390 or C0Q88_RS00285 or C0Q88_RS04820 or C0Q88_RS11905 or C0Q88_RS19385 or C0Q88_RS08465 or C0Q88_RS08445 or C0Q88_RS05375 or C0Q88_RS07135 or C0Q88_RS16280 or C0Q88_RS24255 or C0Q88_RS21605 or C0Q88_RS17930 | -
3-hydroxyacyl-[acyl-carrier-protein] dehydratase (n-C4:0) | (3R)-3-Hydroxyacyl-[acyl-carrier protein] → But-2-enoyl-[acyl-carrier protein] + H2O | cytosol | 4.2.1.59 | - | -
enoyl-[acyl-carrier-protein] reductase (NADH) (n-C4:0) | But-2-enoyl-[acyl-carrier protein] + H+ + NADH → Butyryl-ACP (n-C4:0ACP) + NAD+ | cytosol | 1.3.1.9 | C0Q88_RS19665 | -
enoyl-[acyl-carrier-protein] reductase (NADPH) (n-C4:0) | But-2-enoyl-[acyl-carrier protein] + H+ + NADPH → Butyryl-ACP (n-C4:0ACP) + NADP+ | cytosol | 1.3.1.10 | C0Q88_RS10455 | -
10-methyl-trans-undec-2-enoyl-ACPNAD+ oxidoreductase (A-specific) | 10-methyl-trans-undec-2-enoyl-ACP + H+ + NADH → 10-methyl-undecanoyl-ACP + NAD+ | cytosol | 1.3.1.9 | C0Q88_RS19665 | -
12mttritec2eACP[c][e]:nad[c]P+ oxidoreductase (A-specific) | 12-methyl-trans-tridec-2-enoyl-ACP + H+ + NADPH → 12-methyl-tridecanoyl-ACP + NADP+ | cytosol | 1.3.1.10 | C0Q88_RS10455 | -
12-methyl-trans-tridec-2-enoyl-ACPNAD+ oxidoreductase (A-specific) | 12-methyl-trans-tridec-2-enoyl-ACP + H+ + NADH → 12-methyl-tridecanoyl-ACP + NAD+ | cytosol | 1.3.1.9 | C0Q88_RS19665 | -
14mtpentdec2eACP[c][e]:nad[c]P+ oxidoreductase (A-specific) | 14-methyl-trans-pentadec-2-enoyl-ACP + H+ + NADPH → 14-methyl-pentadecanoyl-ACP + NADP+ | cytosol | 1.3.1.10 | C0Q88_RS10455 | -
14-methyl-trans-pentadec-2-enoyl-ACPNAD+ oxidoreductase (A-specific) | 14-methyl-trans-pentadec-2-enoyl-ACP + H+ + NADH → 14-methyl-pentadecanoyl-ACP + NAD+ | cytosol | 1.3.1.9 | C0Q88_RS19665 | -
enoyl-[acyl-carrier-protein] reductase (NADH) (n-C16:0) | H+ + NADH + trans-Hexadec-2-enoyl-[acyl-carrier protein] → NAD+ + Palmitoyl-ACP (n-C16:0ACP) | cytosol | 1.3.1.9 | C0Q88_RS19665 | -
enoyl-[acyl-carrier-protein] reductase (NADPH) (n-C16:0) | H+ + NADPH + trans-Hexadec-2-enoyl-[acyl-carrier protein] → NADP+ + Palmitoyl-ACP (n-C16:0ACP) | cytosol | 1.3.1.10 | C0Q88_RS10455 | -
4mtpent2eACP[c][e]:nad[c]P+ oxidoreductase (A-specific) | 4-methyl-trans-pent-2-enoyl-ACP + H+ + NADPH → 4-methyl-pentanoyl-ACP + NADP+ | cytosol | 1.3.1.10 | C0Q88_RS10455 | -
4-methyl-trans-pent-2-enoyl-ACPNAD+ oxidoreductase (A-specific) | 4-methyl-trans-pent-2-enoyl-ACP + H+ + NADH → 4-methyl-pentanoyl-ACP + NAD+ | cytosol | 1.3.1.9 | C0Q88_RS19665 | -
6mthept2eACP[c][e]:nad[c]P+ oxidoreductase (A-specific) | 6-methyl-trans-hept-2-enoyl-ACP + H+ + NADPH → 6-methyl-heptanoyl-ACP + NADP+ | cytosol | 1.3.1.10 | C0Q88_RS10455 | -
6-methyl-trans-hept-2-enoyl-ACPNAD+ oxidoreductase (A-specific) | 6-methyl-trans-hept-2-enoyl-ACP + H+ + NADH → 6-methyl-heptanoyl-ACP + NAD+ | cytosol | 1.3.1.9 | C0Q88_RS19665 | -
8mtnon2eACP[c][e]:nad[c]P+ oxidoreductase (A-specific) | 8-methyl-trans-non-2-enoyl-ACP + H+ + NADPH → 8-methyl-nonanoyl-ACP + NADP+ | cytosol | 1.3.1.10 | C0Q88_RS10455 | -
8-methyl-trans-non-2-enoyl-ACPNAD+ oxidoreductase (A-specific) | 8-methyl-trans-non-2-enoyl-ACP + H+ + NADH → 8-methyl-nonanoyl-ACP + NAD+ | cytosol | 1.3.1.9 | C0Q88_RS19665 | -
3-hydroxyacyl-CoA dehydratase (3-hydroxyisobutyryl-CoA) | 2-Methylprop-2-enoyl-CoA + H2O → (S)-3-Hydroxyisobutyryl-CoA | cytosol | 4.2.1.17 | C0Q88_RS13080 or (C0Q88_RS15540 or C0Q88_RS09590 or C0Q88_RS12520 or C0Q88_RS04490 or C0Q88_RS21625 or C0Q88_RS04475 or C0Q88_RS08700 or C0Q88_RS25905 or C0Q88_RS03260 or C0Q88_RS11835 or C0Q88_RS03555 or C0Q88_RS20290) | -
2-Methylprop-2-enoyl-CoA (2-Methylbut-2-enoyl-CoA) | 2-methylcrotonoyl-CoA(4-) + H2O ⇌ (2S,3S)-3-hydroxy-2-methylbutanoyl-CoA(4-) | cytosol | 4.2.1.17 | (C0Q88_RS15540 or C0Q88_RS09590 or C0Q88_RS12520 or C0Q88_RS25905 or C0Q88_RS03260 or C0Q88_RS08700 or C0Q88_RS04475 or C0Q88_RS21625 or C0Q88_RS04490 or C0Q88_RS20290 or C0Q88_RS03555 or C0Q88_RS11835) or C0Q88_RS11280 | -
3-hydroxyacyl-CoA dehydrogenase (2-Methylacetoacetyl-CoA) | (2S,3S)-3-hydroxy-2-methylbutanoyl-CoA(4-) + NAD+ ⇌ 2-methylacetoacetyl-CoA(4-) + H+ + NADH | cytosol | 1.1.1.35 | (C0Q88_RS15535 or C0Q88_RS04475 or C0Q88_RS11280 or C0Q88_RS21625) and C0Q88_RS11280 | -
Fatty-Acid- Coenzyme A Ligase (Tetradecanoate) | ATP + CoA + tetradecanoate (n-C14:0) → AMP + Diphosphate + Tetradecanoyl-CoA (n-C14:0CoA) | cytosol | 6.2.1.3 | C0Q88_RS02050 or C0Q88_RS04320 or C0Q88_RS19320 or C0Q88_RS04805 or C0Q88_RS13095 or C0Q88_RS06205 or C0Q88_RS16450 or C0Q88_RS10175 or C0Q88_RS03295 | -
C160 Fatty Acid Activation | ATP + CoA + Hexadecanoate (n-C16:0) → AMP + Palmitoyl-CoA (n-C16:0CoA) + Diphosphate | cytosol | 6.2.1.3 | C0Q88_RS10175 or C0Q88_RS03295 or C0Q88_RS16450 or C0Q88_RS13095 or C0Q88_RS06205 or C0Q88_RS04320 or C0Q88_RS02050 or C0Q88_RS19320 or C0Q88_RS04805 | -
Fatty-Acid- Coenzyme A Ligase (Hexadecenoate) | ATP + CoA + Hexadecenoate (n-C16:1) ⇌ AMP + Hexadecenoyl-CoA (n-C16:1CoA) + Diphosphate | cytosol | - | C0Q88_RS10175 or C0Q88_RS03295 or C0Q88_RS16450 or C0Q88_RS06205 or C0Q88_RS13095 or C0Q88_RS19320 or C0Q88_RS02050 or C0Q88_RS04320 or C0Q88_RS04805 | -
C180 Fatty Acid Activation | ATP + CoA + octadecanoate (n-C18:0) → AMP + Diphosphate + Stearoyl-CoA (n-C18:0CoA) | cytosol | 6.2.1.3 | C0Q88_RS10175 or C0Q88_RS03295 or C0Q88_RS16450 or C0Q88_RS06205 or C0Q88_RS13095 or C0Q88_RS19320 or C0Q88_RS02050 or C0Q88_RS04320 or C0Q88_RS04805 | -
C181 Fatty Acid Activation | ATP + CoA + octadecenoate (n-C18:1) → AMP + Octadecenoyl-CoA (n-C18:1CoA) + Diphosphate | cytosol | 6.2.1.3 | C0Q88_RS10175 or C0Q88_RS03295 or C0Q88_RS16450 or C0Q88_RS13095 or C0Q88_RS06205 or C0Q88_RS04320 or C0Q88_RS02050 or C0Q88_RS19320 or C0Q88_RS04805 | -
fatty-acid--CoA ligase (ANTEISO15) | ATP + CoA + Fatty acid (Anteiso-C15:0) ⇌ fa4coa,Anteiso-C15:0 CoA Anteisopentadecanoyl-CoA + AMP + Diphosphate | cytosol | 6.2.1.3 | C0Q88_RS03295 or C0Q88_RS10175 or C0Q88_RS16450 or C0Q88_RS06205 or C0Q88_RS13095 or C0Q88_RS04805 or C0Q88_RS19320 or C0Q88_RS04320 or C0Q88_RS02050 | -
fatty-acid--CoA ligase (ANTEISO17) | ATP + CoA + Fatty acid (Anteiso-C17:0) ⇌ fa12coa,Anteiso-C17:0 CoA Anteisoheptadecanoyl-CoA + AMP + Diphosphate | cytosol | 6.2.1.3 | C0Q88_RS13095 or C0Q88_RS06205 or C0Q88_RS04805 or C0Q88_RS02050 or C0Q88_RS04320 or C0Q88_RS19320 or C0Q88_RS03295 or C0Q88_RS10175 or C0Q88_RS16450 | -
fatty-acid--CoA ligase (ISO14) | ATP + CoA + Fatty acid (Iso-C14:0) ⇌ AMP + fa1coa,Iso-C14:0 CoA Isotetradecanoyl-CoA + Diphosphate | cytosol | 6.2.1.3 | C0Q88_RS06205 or C0Q88_RS13095 or C0Q88_RS04805 or C0Q88_RS19320 or C0Q88_RS04320 or C0Q88_RS02050 or C0Q88_RS03295 or C0Q88_RS10175 or C0Q88_RS16450 | -
fatty-acid--CoA ligase (ISO15) | ATP + CoA + Fatty acid (Iso-C15:0) ⇌ AMP + fa3coa,Iso-C15:0 CoA Isopentadecanoyl-CoA + Diphosphate | cytosol | 6.2.1.3 | C0Q88_RS13095 or C0Q88_RS06205 or C0Q88_RS04805 or C0Q88_RS04320 or C0Q88_RS02050 or C0Q88_RS19320 or C0Q88_RS03295 or C0Q88_RS10175 or C0Q88_RS16450 | -
fatty-acid--CoA ligase (ISO16) | ATP + CoA + Fatty acid (iso-C16:0) ⇌ AMP + fa6coa,Iso-C16:0 CoA Isohexadecanoyl-CoA + Diphosphate | cytosol | 6.2.1.3 | C0Q88_RS10175 or C0Q88_RS03295 or C0Q88_RS16450 or C0Q88_RS13095 or C0Q88_RS06205 or C0Q88_RS02050 or C0Q88_RS04320 or C0Q88_RS19320 or C0Q88_RS04805 | -
fatty-acid--CoA ligase (ISO17) | ATP + CoA + Fatty acid (Iso-C17:0) ⇌ AMP + fa11coa, Iso-C17:0 CoA Isoheptadecanoyl-CoA + Diphosphate | cytosol | 6.2.1.3 | C0Q88_RS10175 or C0Q88_RS03295 or C0Q88_RS16450 or C0Q88_RS06205 or C0Q88_RS13095 or C0Q88_RS19320 or C0Q88_RS02050 or C0Q88_RS04320 or C0Q88_RS04805 | -
3-hydroxyacyl-CoA dehydrogenase (acetoacetyl-CoA) | Acetoacetyl-CoA + H+ + NADH ⇌ (S)-3-hydroxybutanoyl-CoA(4-) + NAD+ | cytosol | 1.1.1.35 | C0Q88_RS11280 and (C0Q88_RS04475 or C0Q88_RS11280 or C0Q88_RS15535 or C0Q88_RS21625) | -
3-hydroxyacyl-CoA dehydratase (3-hydroxybutanoyl-CoA) | (S)-3-hydroxybutanoyl-CoA(4-) ⇌ crotonoyl-CoA(4-) + H2O | cytosol | 4.2.1.17 | C0Q88_RS08700 or C0Q88_RS04475 or C0Q88_RS03260 or C0Q88_RS25905 or C0Q88_RS04490 or C0Q88_RS21625 or C0Q88_RS09590 or C0Q88_RS15540 or C0Q88_RS12520 or C0Q88_RS03555 or C0Q88_RS20290 or C0Q88_RS11835 | -
3-hydroxyacyl-CoA dehydrogenase (3-oxohexanoyl-CoA) | 3-Oxohexanoyl-CoA + H+ + NADH ⇌ (S)-3-Hydroxyhexanoyl-CoA + NAD+ | cytosol | 1.1.1.35 | (C0Q88_RS21625 or C0Q88_RS04475 or C0Q88_RS11280 or C0Q88_RS15535) and C0Q88_RS11280 | -
3-hydroxyacyl-CoA dehydrogenase (3-oxooctanoyl-CoA) | 3-Oxooctanoyl-CoA + H+ + NADH ⇌ (S)-3-Hydroxyoctanoyl-CoA + NAD+ | cytosol | 1.1.1.35 | (C0Q88_RS21625 or C0Q88_RS15535 or C0Q88_RS11280 or C0Q88_RS04475) and C0Q88_RS11280 | -
3-hydroxyacyl-CoA dehydratase (3-hydroxyoctanoyl-CoA) | (S)-3-Hydroxyoctanoyl-CoA ⇌ H2O + trans-Oct-2-enoyl-CoA | cytosol | 4.2.1.17 | C0Q88_RS21625 or C0Q88_RS04490 or C0Q88_RS03260 or C0Q88_RS25905 or C0Q88_RS08700 or C0Q88_RS04475 or C0Q88_RS15540 or C0Q88_RS12520 or C0Q88_RS09590 or C0Q88_RS11835 or C0Q88_RS20290 or C0Q88_RS03555 | -
acyl-CoA dehydrogenase (octanoyl-CoA), reversed | H+ + NADH + trans-Oct-2-enoyl-CoA → NAD+ + Octanoyl-CoA (n-C8:0CoA) | cytosol | 1.3.8.7, 1.3.8.8 | C0Q88_RS11270 | -
3-hydroxyacyl-CoA dehydrogenase (3-oxodecanoyl-CoA) | 3-Oxodecanoyl-CoA + H+ + NADH ⇌ (S)-3-Hydroxydecanoyl-CoA + NAD+ | cytosol | 1.1.1.35 | (C0Q88_RS21625 or C0Q88_RS04475 or C0Q88_RS11280 or C0Q88_RS15535) and C0Q88_RS11280 | -
3-hydroxyacyl-CoA dehydratase (3-hydroxydecanoyl-CoA) | (S)-3-Hydroxydecanoyl-CoA ⇌ trans-Dec-2-enoyl-CoA + H2O | cytosol | 4.2.1.17 | C0Q88_RS03260 or C0Q88_RS25905 or C0Q88_RS08700 or C0Q88_RS04475 or C0Q88_RS21625 or C0Q88_RS04490 or C0Q88_RS15540 or C0Q88_RS12520 or C0Q88_RS09590 or C0Q88_RS20290 or C0Q88_RS03555 or C0Q88_RS11835 | -
acyl-CoA dehydrogenase (decanoyl-CoA), reversed | trans-Dec-2-enoyl-CoA + H+ + NADH → Decanoyl-CoA (n-C10:0CoA) + NAD+ | cytosol | 1.3.8.7, 1.3.8.8 | C0Q88_RS11270 | -
3-hydroxyacyl-CoA dehydrogenase (3-oxododecanoyl-CoA) | 3-Oxododecanoyl-CoA + H+ + NADH ⇌ (S)-3-Hydroxydodecanoyl-CoA + NAD+ | cytosol | 1.1.1.35 | (C0Q88_RS15535 or C0Q88_RS04475 or C0Q88_RS11280 or C0Q88_RS21625) and C0Q88_RS11280 | -
3-hydroxyacyl-CoA dehydratase (3-hydroxydodecanoyl-CoA) | (S)-3-Hydroxydodecanoyl-CoA ⇌ trans-Dodec-2-enoyl-CoA + H2O | cytosol | 4.2.1.17 | C0Q88_RS03260 or C0Q88_RS25905 or C0Q88_RS04475 or C0Q88_RS08700 or C0Q88_RS21625 or C0Q88_RS04490 or C0Q88_RS15540 or C0Q88_RS09590 or C0Q88_RS12520 or C0Q88_RS20290 or C0Q88_RS03555 or C0Q88_RS11835 | -
acyl-CoA dehydrogenase (dodecanoyl-CoA), reversed | trans-Dodec-2-enoyl-CoA + H+ + NADH → Dodecanoyl-CoA (n-C12:0CoA) + NAD+ | cytosol | 1.3.8.7, 1.3.8.8 | C0Q88_RS11270 | -
3-hydroxyacyl-CoA dehydrogenase (3-oxotetradecanoyl-CoA) | 3-Oxotetradecanoyl-CoA + H+ + NADH ⇌ (S)-3-Hydroxytetradecanoyl-CoA + NAD+ | cytosol | 1.1.1.35 | C0Q88_RS11280 and (C0Q88_RS15535 or C0Q88_RS04475 or C0Q88_RS11280 or C0Q88_RS21625) | -
3-hydroxyacyl-CoA dehydratase (3-hydroxytetradecanoyl-CoA) | (S)-3-Hydroxytetradecanoyl-CoA ⇌ H2O + trans-Tetradec-2-enoyl-CoA | cytosol | 4.2.1.17 | C0Q88_RS15540 or C0Q88_RS12520 or C0Q88_RS09590 or C0Q88_RS03260 or C0Q88_RS25905 or C0Q88_RS04475 or C0Q88_RS08700 or C0Q88_RS21625 or C0Q88_RS04490 or C0Q88_RS20290 or C0Q88_RS03555 or C0Q88_RS11835 | -
acyl-CoA dehydrogenase (tetradecanoyl-CoA), reversed | H+ + NADH + trans-Tetradec-2-enoyl-CoA → NAD+ + Tetradecanoyl-CoA (n-C14:0CoA) | cytosol | 1.3.8.7, 1.3.8.8 | C0Q88_RS11270 | -
3-hydroxyacyl-CoA dehydrogenase (3-oxohexadecanoyl-CoA) | 3-oxopalmitoyl-CoA(4-) + H+ + NADH ⇌ (S)-3-Hydroxyhexadecanoyl-CoA + NAD+ | cytosol | 1.1.1.35 | C0Q88_RS11280 and (C0Q88_RS04475 or C0Q88_RS11280 or C0Q88_RS15535 or C0Q88_RS21625) | -
3-hydroxyacyl-CoA dehydratase (3-hydroxyhexadecanoyl-CoA) | (S)-3-Hydroxyhexadecanoyl-CoA ⇌ H2O + trans-Hexadec-2-enoyl-CoA | cytosol | 4.2.1.17 | C0Q88_RS08700 or C0Q88_RS04475 or C0Q88_RS03260 or C0Q88_RS25905 or C0Q88_RS04490 or C0Q88_RS21625 or C0Q88_RS09590 or C0Q88_RS15540 or C0Q88_RS12520 or C0Q88_RS03555 or C0Q88_RS20290 or C0Q88_RS11835 | -
acyl-CoA dehydrogenase (hexadecanoyl-CoA), irreversible | H+ + trans-Hexadec-2-enoyl-CoA + NADH → NAD+ + Palmitoyl-CoA (n-C16:0CoA) | cytosol | 1.3.8.7, 1.3.8.8 | C0Q88_RS11270 | -
3-hydroxyadipyl-CoA dehydrogenase (NADH) | (3S)-3-Hydroxyadipyl-CoA + NAD+ → H+ + NADH + 3-Oxoadipyl-CoA | cytosol | 1.1.1.35 | C0Q88_RS11280 and (C0Q88_RS04475 or C0Q88_RS11280 or C0Q88_RS15535 or C0Q88_RS21625) | -

Subsystem: Fatty acid synthesis